L-tryptophan degradation via kynurenine pathway in Siminovitchia acidinfaciens

Class: Amino-acid degradation. Proteins placed by automatic annotation (unreviewed entries).

Sub-pathway: L-kynurenine from L-tryptophan
Step 1 of 2: tryptophan 2,3-dioxygenase (EC 1.13.11.11). Genes: kynA (D4T97_002450, A0A429Y7L0)
  L-tryptophan + O2 = N-formyl-L-kynurenine [RHEA:24536]
Step 2 of 2: arylformamidase (EC 3.5.1.9). Genes: kynB (D4T97_002460, A0A429Y7I0)
  N-formyl-L-kynurenine + H2O = L-kynurenine + formate + H(+) [RHEA:13009]
